78355.7 (emmamglass/ProbioticsAndWomensHealth): Biotin metabolism
Organism: Streptomyces somaliensis
5 reactions and 7 genes.
The model file names no subsystems; reactions are grouped by the subsystem or pathway that their identifiers have in BiGG, VMH, KEGG or MetaCyc, so a group may be only a fragment of its pathway.
Gene identifiers with a prefix, such as sfh:SFHH103_06231, appear to be sequence matches in KEGG and can belong to other species.

1. 6-Carboxyhexanoyl-Coa:L-Alanine C-Carboxyhexanoyltransferase (Decarboxylating), EC 2.3.1.47
   Pimeloyl-CoA + L-Alanine + H+ <=> 8-Amino-7-oxononanoate + CoA + CO2  (cytosol)
   Genes: sfh:SFHH103_06231 or chon:NIES4102_05610 or srn:A4G23_00528

2. 7,8-diaminonanoate transaminase, EC 2.6.1.62
   S-Adenosyl-L-methionine + 8-Amino-7-oxononanoate <=> S-Adenosyl-4-methylthio-2-oxobutanoate + 7-8-Diaminononanoate  (cytosol)
   Genes: srn:A4G23_00530

3. 7,8-Diaminononanoate:carbon-dioxide cyclo-ligase, EC 6.3.3.3
   7-8-Diaminononanoate + ATP + CO2 => Dethiobiotin + ADP + Phosphate + 3 H+  (cytosol)
   Genes: sgl:SG1466 or srn:A4G23_00531

4. Biotin:CoA ligase (AMP-forming), EC 6.2.1.11, 6.3.4.10, 6.3.4.11
   BIOT + ATP => Biotinyl-5-AMP + PPi  (cytosol)
   Genes: dga:DEGR_01000

5. Biotinyl-5'-AMP:apo-[carboxylase] ligase (AMP-forming), EC 6.3.4.10, 6.3.4.11, 6.3.4.15
   Apo-[carboxylase] + Biotinyl-5-AMP <=> AMP + 2 H+ + Holo-[carboxylase]  (cytosol)
   Genes: dga:DEGR_01000

Genes: sgl:SG1466, srn:A4G23_00531, sfh:SFHH103_06231, chon:NIES4102_05610, srn:A4G23_00528, srn:A4G23_00530, dga:DEGR_01000